Organism: Pedococcus dokdonensis. Proteins placed by automatic annotation (unreviewed entries).

Sub-pathway: phenylpyruvate from prephenate
Step 1 of 1: prephenate dehydratase (EC 4.2.1.51). Genes: pheA (SAMN04489867_2931, A0A1H0TQ75)
  prephenate + H(+) = 3-phenylpyruvate + CO2 + H2O [RHEA:21648]

Pathway: L-phenylalanine biosynthesis (amino-acid biosynthesis) in Pedococcus dokdonensis.
